A KEGG organism pathway
Organism: Dietzia sp. JS16-p6b (Prokaryotes > Bacteria > Actinomycetota > Dietzia)
Projected from a reference pathway through KEGG orthologs, so not all of it need apply to this organism.

Reaction sequence 1
(1) Propanoyl-CoA => (S)-Methylmalonyl-CoA. ATP + Propanoyl-CoA + HCO3- <=> ADP + Orthophosphate + (S)-Methylmalonyl-CoA (R01859, EC 6.4.1.3). Catalysed by acetyl-CoA/propionyl-CoA/long-chain acyl-CoA carboxylase, biotin carboxylase, biotin carboxyl carrier protein: CT688_04470; acetyl-CoA/propionyl-CoA carboxylase carboxyl transferase subunit: CT688_06000; propionyl-CoA/long-chain acyl-CoA carboxylase carboxyl transferase subunit: CT688_04485; acyl-CoA carboxylase epsilon subunit: CT688_04480.
(2) (S)-Methylmalonyl-CoA <=> (R)-Methylmalonyl-CoA. (R)-Methylmalonyl-CoA <=> (S)-Methylmalonyl-CoA (R02765, EC 5.1.99.1). Catalysed by methylmalonyl-CoA/ethylmalonyl-CoA epimerase: mce (CT688_09580).
(3) (R)-Methylmalonyl-CoA <=> Succinyl-CoA (R00833, EC 5.4.99.2). Catalysed by methylmalonyl-CoA mutase: CT688_08035, CT688_08040.

Reaction sequence 2 (genes listed for only part of it)
(1) L-Leucine <=> 4-Methyl-2-oxopentanoate. L-Leucine + 2-Oxoglutarate <=> 4-Methyl-2-oxopentanoate + L-Glutamate (R01090, EC 2.6.1.42). Catalysed by branched-chain amino acid aminotransferase: CT688_06160, CT688_06230.
(2) 4-Methyl-2-oxopentanoate + Enzyme N6-(lipoyl)lysine => [Dihydrolipoyllysine-residue (2-methylpropanoyl)transferase] S-(3-methylbutanoyl)dihydrolipoyllysine. Reaction R07601 then R07602. No gene is listed for this step.
(3) [Dihydrolipoyllysine-residue (2-methylpropanoyl)transferase] S-(3-methylbutanoyl)dihydrolipoyllysine => 3-Methylbutanoyl-CoA + Enzyme N6-(dihydrolipoyl)lysine. Reaction R04097. No gene is listed for this step.
(4) Enzyme N6-(dihydrolipoyl)lysine => Enzyme N6-(lipoyl)lysine. Enzyme N6-(dihydrolipoyl)lysine + NAD+ <=> Enzyme N6-(lipoyl)lysine + NADH + H+ (R07618, EC 1.8.1.4). Catalysed by dihydrolipoyl dehydrogenase: lpdA (CT688_13905).
(5) From the product of step 3: 3-Methylbutanoyl-CoA => 3-Methylcrotonyl-CoA. 3-Methylbutanoyl-CoA + FAD <=> 3-Methylcrotonyl-CoA + FADH2 (R04095, EC 1.3.8.7). Catalysed by acyl-CoA dehydrogenase: CT688_02615, CT688_04840, CT688_10240, CT688_10320, CT688_11965, CT688_15090, CT688_15210.
(6) 3-Methylcrotonyl-CoA => 3-Methylglutaconyl-CoA. ATP + 3-Methylcrotonyl-CoA + HCO3- <=> ADP + Orthophosphate + 3-Methylglutaconyl-CoA (R04138, EC 6.4.1.4). Catalysed by 3-methylcrotonyl-CoA carboxylase alpha subunit: CT688_11400; 3-methylcrotonyl-CoA carboxylase beta subunit: CT688_11405.
(7) 3-Methylglutaconyl-CoA <=> (S)-3-Hydroxy-3-methylglutaryl-CoA. Reaction R02085. No gene is listed for this step.
(8) (S)-3-Hydroxy-3-methylglutaryl-CoA => Acetoacetate. (S)-3-Hydroxy-3-methylglutaryl-CoA <=> Acetyl-CoA + Acetoacetate (R01360, EC 4.1.3.4). Catalysed by hydroxymethylglutaryl-CoA lyase: CT688_12230.

Further reactions
  (S)-2-Methylbutanoyl-CoA => 2-Methylbut-2-enoyl-CoA. (S)-2-Methylbutanoyl-CoA + Acceptor <=> 2-Methylbut-2-enoyl-CoA + Reduced acceptor (R03172, EC 1.3.8.5, 1.3.8.7). Catalysed by acyl-CoA dehydrogenase: CT688_02615, CT688_04840, CT688_10240, CT688_10320, CT688_11965, CT688_15090, CT688_15210; short-chain 2-methylacyl-CoA dehydrogenase: CT688_11395.
  2-Methylbut-2-enoyl-CoA => (2S,3S)-3-Hydroxy-2-methylbutanoyl-CoA. (2S,3S)-3-Hydroxy-2-methylbutanoyl-CoA <=> 2-Methylbut-2-enoyl-CoA + H2O (R04204, EC 4.2.1.17). Catalysed by enoyl-CoA hydratase: CT688_03790; 3-hydroxyacyl-CoA dehydrogenase / enoyl-CoA hydratase / 3-hydroxybutyryl-CoA epimerase: CT688_03845, CT688_16800.
  (2S,3S)-3-Hydroxy-2-methylbutanoyl-CoA <=> 2-Methylacetoacetyl-CoA. (2S,3S)-3-Hydroxy-2-methylbutanoyl-CoA + NAD+ <=> 2-Methylacetoacetyl-CoA + NADH + H+ (R04203, EC 1.1.1.35). Catalysed by 3-hydroxyacyl-CoA dehydrogenase / enoyl-CoA hydratase / 3-hydroxybutyryl-CoA epimerase: CT688_03845, CT688_16800.
  2-Methylacetoacetyl-CoA => Propanoyl-CoA + Acetyl-CoA. Propanoyl-CoA + Acetyl-CoA <=> CoA + 2-Methylacetoacetyl-CoA (R00927, EC 2.3.1.16). Catalysed by acetyl-CoA acyltransferase: CT688_03270, CT688_03325, CT688_10235.
  Acetyl-CoA <=> Acetoacetyl-CoA. 2 Acetyl-CoA <=> CoA + Acetoacetyl-CoA (R00238, EC 2.3.1.16, 2.3.1.9). Catalysed by acetyl-CoA C-acetyltransferase: CT688_03270, CT688_03325, CT688_03355, CT688_03840, CT688_04790, CT688_05525, CT688_09575, CT688_10555, CT688_14570, CT688_16805; acetyl-CoA acyltransferase: CT688_03270, CT688_03325, CT688_10235.
  2-Methylpropanoyl-CoA => 2-Methylprop-2-enoyl-CoA. 2-Methylpropanoyl-CoA + Acceptor <=> 2-Methylprop-2-enoyl-CoA + Reduced acceptor (R02661, EC 1.3.8.5, 1.3.8.7). Catalysed by acyl-CoA dehydrogenase: CT688_02615, CT688_04840, CT688_10240, CT688_10320, CT688_11965, CT688_15090, CT688_15210; short-chain 2-methylacyl-CoA dehydrogenase: CT688_11395.
  2-Methylprop-2-enoyl-CoA => (S)-3-Hydroxyisobutyryl-CoA. 2-Methylprop-2-enoyl-CoA + H2O <=> (S)-3-Hydroxyisobutyryl-CoA (R04224, EC 4.2.1.17). Catalysed by enoyl-CoA hydratase: CT688_03790; 3-hydroxyacyl-CoA dehydrogenase / enoyl-CoA hydratase / 3-hydroxybutyryl-CoA epimerase: CT688_03845, CT688_16800.
  (S)-3-Hydroxyisobutyrate <=> (S)-Methylmalonate semialdehyde. (S)-3-Hydroxyisobutyrate + NAD+ <=> (S)-Methylmalonate semialdehyde + NADH + H+ (R05066, EC 1.1.1.31). Catalysed by 3-hydroxyisobutyrate dehydrogenase: mmsB (CT688_12010).
  (S)-Methylmalonate semialdehyde => Methylmalonate. (S)-Methylmalonate semialdehyde + NAD+ + H2O <=> Methylmalonate + NADH + H+ (R03869, EC 1.2.1.3). Catalysed by aldehyde dehydrogenase (NAD+): CT688_04800, CT688_12075, CT688_14905.
  Methylmalonate => (R)-Methylmalonyl-CoA. Methylmalonate + CoA + ATP <=> (R)-Methylmalonyl-CoA + AMP + Diphosphate (R03383, EC 6.2.1.-). Catalysed by malonyl-CoA/methylmalonyl-CoA synthetase: CT688_09105.
  3-Methylcrotonyl-CoA <=> 3-Hydroxyisovaleryl-CoA. 3-Hydroxyisovaleryl-CoA <=> 3-Methylcrotonyl-CoA + H2O (R04137, EC 4.2.1.17). Catalysed by enoyl-CoA hydratase: CT688_03790; 3-hydroxyacyl-CoA dehydrogenase / enoyl-CoA hydratase / 3-hydroxybutyryl-CoA epimerase: CT688_03845, CT688_16800.
  Acetoacetate <=> Acetoacetyl-CoA. Succinyl-CoA + Acetoacetate <=> Succinate + Acetoacetyl-CoA (R00410, EC 2.8.3.5). Catalysed by 3-oxoacid CoA-transferase subunit A: CT688_11375; 3-oxoacid CoA-transferase subunit B: CT688_11370.
  L-Valine <=> 3-Methyl-2-oxobutanoic acid. L-Valine + 2-Oxoglutarate <=> 3-Methyl-2-oxobutanoic acid + L-Glutamate (R01214, EC 2.6.1.42). Catalysed by branched-chain amino acid aminotransferase: CT688_06160, CT688_06230.
  2-Methyl-3-oxopropanoate => Propanoyl-CoA. 2-Methyl-3-oxopropanoate + CoA + NAD+ <=> Propanoyl-CoA + CO2 + NADH + H+ (R00922, EC 1.2.1.27). Catalysed by malonate-semialdehyde dehydrogenase (acetylating) / methylmalonate-semialdehyde dehydrogenase: mmsA (CT688_12020).
  L-Isoleucine <=> (S)-3-Methyl-2-oxopentanoic acid. L-Isoleucine + 2-Oxoglutarate <=> (S)-3-Methyl-2-oxopentanoic acid + L-Glutamate (R02199, EC 2.6.1.42). Catalysed by branched-chain amino acid aminotransferase: CT688_06160, CT688_06230.

Compounds on the reference map, across all species
Acetyl-CoA; Thiamin diphosphate; Succinyl-CoA; Propanoyl-CoA; L-Leucine; 3-Methyl-2-oxobutanoic acid; Acetoacetate; L-Valine; 4-Methyl-2-oxopentanoate; Acetoacetyl-CoA; 2-Methyl-3-oxopropanoate; (S)-3-Hydroxy-3-methylglutaryl-CoA; L-Isoleucine; 2-Methylpropanoyl-CoA; (S)-3-Methyl-2-oxopentanoic acid; (S)-Methylmalonyl-CoA; (R)-3-Amino-2-methylpropanoate; (R)-Methylmalonyl-CoA; Methylmalonate; 3-Methylbutanoyl-CoA; 3-Methylcrotonyl-CoA; 3-Methylglutaconyl-CoA; L-3-Aminoisobutanoate; 2-Methylacetoacetyl-CoA; 2-Methylbut-2-enoyl-CoA; 2-Methylprop-2-enoyl-CoA; (2S,3S)-3-Hydroxy-2-methylbutanoyl-CoA; Branched chain fatty acid; 3-Hydroxyisovaleryl-CoA; (S)-3-Hydroxyisobutyryl-CoA; (S)-3-Hydroxyisobutyrate; (S)-Methylmalonate semialdehyde; Enzyme N6-(lipoyl)lysine; Enzyme N6-(dihydrolipoyl)lysine; 3-Methyl-1-hydroxybutyl-ThPP; [Dihydrolipoyllysine-residue (2-methylpropanoyl)transferase] S-(3-methylbutanoyl)dihydrolipoyllysine; 2-Methyl-1-hydroxypropyl-ThPP; [Dihydrolipoyllysine-residue (2-methylpropanoyl)transferase] S-(2-methylpropanoyl)dihydrolipoyllysine; 2-Methyl-1-hydroxybutyl-ThPP; [Dihydrolipoyllysine-residue (2-methylpropanoyl)transferase] S-(2-methylbutanoyl)dihydrolipoyllysine; (S)-2-Methylbutanoyl-CoA; 3-Hydroxyisovalerate

The pathway described above: Valine, leucine and isoleucine degradation - Dietzia sp. JS16-p6b
KEGG pathway diz00280
Class: Metabolism > Amino acid metabolism

Modules complete in this genome
  Propanoyl-CoA metabolism, propanoyl-CoA => succinyl-CoA (M00741)

Related pathways
  Citrate cycle (TCA cycle); Pyrimidine metabolism; Valine, leucine and isoleucine biosynthesis; Propanoate metabolism; Terpenoid backbone biosynthesis
